EMBL GEMs Listeria weihenstephanensis FSL R9 0317: Pyrimidine metabolism
Organism: Listeria weihenstephanensis FSL R9 0317
5 reactions and 3 genes.
The model file names no subsystems; reactions are grouped by the subsystem or pathway that their identifiers have in BiGG, VMH, KEGG or MetaCyc, so a group may be only a fragment of its pathway.

reaction | equation | compartment | EC | gene rule | PMID
DCMP deaminase | DCMP + H+ + H2O ⇌ DUMP + Ammonium | cytosol | 3.5.4.12 | WP_036061843.1 | -
DCTP deaminase | CTP + H+ + H2O → Ammonium + UTP | cytosol | 3.5.4.13 | - | -
Pyrimidine-nucleoside phosphorylase (cytosine) | Cytosine + Alpha-D-Ribose 1-phosphate → Cytidine + Phosphate | cytosol | 2.4.2.2 | WP_036061153.1 | -
ITP:cytidine 5'-phosphotransferase | Cytidine + ITP → CMP + H+ + IDP | cytosol | 2.7.1.48 | WP_036061818.1 | -
Uridine kinase (ITP:Uridine) | ITP + Uridine → H+ + IDP + UMP | cytosol | 2.7.1.48 | WP_036061818.1 | -

Genes: WP_036061843.1, WP_036061818.1, WP_036061153.1